Organism: Brochothrix campestris FSL F6-1037. Proteins placed by automatic annotation (unreviewed entries).

Sub-pathway: glycerone phosphate from L-rhamnose
Step 1 of 3: L-rhamnose isomerase (EC 5.3.1.14); rhamnulose-1-phosphate aldolase (EC 4.1.2.19). Genes: rhaA (BCAMP_11240, W7CG66)
  L-rhamnopyranose = L-rhamnulose [RHEA:23160]
  L-rhamnulose 1-phosphate = (S)-lactaldehyde + dihydroxyacetone phosphate [RHEA:19689]
Step 2 of 3: rhamnulokinase (EC 2.7.1.5). Genes: rhaB (BCAMP_11245, W7CJE5)
  L-rhamnulose + ATP = L-rhamnulose 1-phosphate + ADP + H(+) [RHEA:20117]

Pathway: L-rhamnose degradation (carbohydrate degradation) in Brochothrix campestris FSL F6-1037.
